One subsystem of AGORA2 Paeniclostridium sordellii DA108, a genome-scale metabolic model of Paeniclostridium sordellii DA108, version 2.01: 9 reactions and 7 genes.
Reactions are grouped by the subsystem they have in other AGORA2 strains.

1. acyl-carrier protein synthase, EC 2.7.8.7
   apoprotein + CoA => acyl carrier protein + H+ + adenosine 3,5-bismonophosphate(4-)  (cytoplasm)
   Genes: Paeniclostridium_sordellii_DA108__.RAST.CDS.13

2. 3-methyl-2-oxobutanoate hydroxymethyltransferase, EC 2.1.2.11
   3-methyl-2-oxobutanoate + H2O + 5,10-Methylenetetrahydrofolate => 2-Dehydropantoate + 5,6,7,8-Tetrahydrofolate  (cytoplasm)
   Genes: Paeniclostridium_sordellii_DA108__.RAST.CDS.1770

3. pantothenate synthase, EC 6.3.2.1
   beta-alanine + ATP + (R)-Pantoate => AMP + H+ + (R)-Pantothenate + Diphosphate  (cytoplasm)
   Genes: Paeniclostridium_sordellii_DA108__.RAST.CDS.1771

4. Pantothenate Kinase, EC 2.7.1.33
   ATP + (R)-Pantothenate => D-4-Phosphopantothenate + ADP + H+  (cytoplasm)
   Genes: Paeniclostridium_sordellii_DA108__.RAST.CDS.3456

5. Phosphopantothenate-Cysteine Ligase, EC 6.3.2.-, 6.3.2.5
   D-4-Phosphopantothenate + ATP + L-cysteine => N-((R)-4-Phosphopantothenoyl)-L-cysteine + AMP + H+ + Diphosphate  (cytoplasm)
   Genes: Paeniclostridium_sordellii_DA108__.RAST.CDS.2178

6. Phosphopantothenoylcysteine Decarboxylase, EC 4.1.1.36
   N-((R)-4-Phosphopantothenoyl)-L-cysteine + H+ => CO2 + Pantetheine 4-phosphate  (cytoplasm)
   Genes: Paeniclostridium_sordellii_DA108__.RAST.CDS.2178 and Paeniclostridium_sordellii_DA108__.RAST.CDS.2178

7. Phosphopantetheine Adenylyltransferase (Ec 2.7.7.3)
   ATP + H+ + Pantetheine 4-phosphate => Dephospho-CoA + Diphosphate  (cytoplasm)
   Genes: Paeniclostridium_sordellii_DA108__.RAST.CDS.2159

8. Dephospho Coenzyme A Kinase, EC 2.7.1.24
   ATP + Dephospho-CoA => ADP + CoA + H+  (cytoplasm)
   Genes: Paeniclostridium_sordellii_DA108__.RAST.CDS.2640

9. (R)-4-Phosphopantothenate:L-Cysteine Ligase Ec:6.3.2.5
   D-4-Phosphopantothenate + CTP + L-cysteine => N-((R)-4-Phosphopantothenoyl)-L-cysteine + CMP + H+ + Diphosphate  (cytoplasm)
   Genes: Paeniclostridium_sordellii_DA108__.RAST.CDS.2178

Subsystem: CoA synthesis